Aminobenzoate degradation - Phytobacter sp. MRY16-398
KEGG pathway mety00627
Organism: Phytobacter sp. MRY16-398 (Prokaryotes > Bacteria > Enterobacteria > Phytobacter)
Projected from a reference pathway through KEGG orthologs, so not all of it need apply to this organism.
Class: Metabolism > Xenobiotics biodegradation and metabolism

## Reactions
  Benzoyl phosphate => Benzoate. Benzoyl phosphate + H2O <=> Benzoate + Orthophosphate (R01421, EC 3.6.1.7). Catalysed by acylphosphatase: MRY16398_37170.
  (S)-4-Hydroxymandelate => 4-Hydroxyphenylglyoxylate. (S)-4-Hydroxymandelate + Acceptor <=> 4-Hydroxyphenylglyoxylate + Reduced acceptor (R04160, EC 1.1.99.31). Catalysed by (S)-mandelate dehydrogenase: lldD (MRY16398_22310).
  (S)-Mandelate => alpha-Oxo-benzeneacetic acid. (S)-Mandelate + FMN <=> alpha-Oxo-benzeneacetic acid + Reduced FMN (R07664, EC 1.1.99.31). Catalysed by (S)-mandelate dehydrogenase: lldD.
  Phenol => 4-Hydroxybenzoate. 4-Hydroxybenzoate <=> Phenol + CO2 (R01238, EC 4.1.1.61). Catalysed by vanillate/4-hydroxybenzoate decarboxylase subunit C: MRY16398_10610; flavin prenyltransferase: ubiX (MRY16398_15890), MRY16398_09310, MRY16398_10620; vanillate/4-hydroxybenzoate decarboxylase subunit D: MRY16398_10600.
  Benzamide => Benzoate. Benzamide + H2O <=> Benzoate + Ammonia (R05590, EC 3.5.1.4). Catalysed by amidase: amiC (MRY16398_27920).
  Gallate => 1,2,3-Trihydroxybenzene. Gallate <=> 1,2,3-Trihydroxybenzene + CO2 (R03247, EC 4.1.1.59). Catalysed by gallate decarboxylase subunit C: MRY16398_09320.
